LOC103333154 targets
Prunus mume, PlantRegMap

Method: promoter scan with the factor's binding motif, no further support

Genes with the motif in their promoter (474):
LOC103334197, LOC103336168, LOC103328329, LOC103324789, LOC103332133, LOC103330470, LOC103343151, LOC103335613, LOC103329376, LOC103326939, LOC103342552, LOC103331024, LOC103340549, LOC103330458, LOC103340966, LOC103332265, TRNAL-AAG, LOC103332453, LOC103340046, LOC103325216, LOC103340020, LOC103343909, LOC103342634, LOC103324012, LOC103324590,
LOC103324087, LOC103322101, LOC103320664, LOC103329978, LOC103336430, LOC107880892, LOC103319543, LOC103319541, LOC107882005, LOC103339387, LOC103336849, LOC103320680, LOC103338518, LOC103335108, LOC103329977, LOC103321969, LOC103319547, LOC103340342, LOC103343744, LOC103330792, LOC103323672, LOC103339558, LOC103342516, LOC103323904, LOC103338472,
LOC103339436, LOC103333389, LOC103338723, LOC103321418, LOC103330132, LOC103321698, LOC103318631, LOC103333684, LOC103325963, LOC103325112, LOC103338392, LOC103325935, LOC103342010, LOC103325237, TRNAY-GUA, LOC103329362, LOC103321887, LOC103341277, TRNAS-AGA, LOC103324050, LOC103337527, LOC103328014, LOC103321815, LOC103329613, LOC103330310,
LOC103341501, LOC103326202, LOC103337600, LOC103334931, LOC103341849, LOC103335768, LOC103322570, LOC103320996, LOC103327196, LOC103337642, LOC103337279, LOC103333957, LOC103325685, LOC103332740, LOC103323480, LOC103319030, LOC103324186, LOC103326359, LOC103329255, LOC103320116, LOC103342965, LOC103335683, LOC103327428, LOC103320843, LOC103341011,
LOC103334811, LOC103322382, LOC103339995, LOC103328047, LOC103319288, LOC103325368, LOC103325766, LOC103323337, LOC103332966, LOC103322250, LOC103332780, LOC103332638, LOC103326271, TRNAF-GAA, LOC103343202, TRNAG-GCC, LOC103336988, LOC103330850, LOC103325280, LOC103343277, LOC103331011, LOC103320744, LOC107880432, LOC103324415, LOC103329263,
LOC103332178, LOC103328721, LOC103341176, LOC103324052, LOC103338990, LOC103338068, LOC103331238, LOC103338962, LOC103320576, LOC103341771, LOC103328317, LOC103325893, LOC103325541, LOC103319382, LOC103330713, LOC103337069, LOC103319340, LOC103339906, LOC107881355, LOC103335046, LOC103336315, LOC103327914, LOC103322986, LOC103327899, LOC103327946,
LOC103320871, LOC103337810, LOC103318776, LOC103331427, LOC103340331, LOC103325027, LOC103328150, LOC103324845, LOC103321343, LOC103319607, LOC103342037, LOC103344561, LOC103342752, LOC103319220, LOC103323571, LOC103327606, LOC103318928, LOC103323228, LOC103327641, LOC103321610, LOC107880393, LOC103323805, LOC103333139, LOC103322781, LOC103331197,
LOC103342660, LOC103337819, LOC103332650, LOC103319187, LOC103328666, LOC103329257, LOC107881895, LOC103336468, LOC103326606, LOC103324098, LOC103331704, LOC103333657, LOC103338635, LOC103325763, LOC103326595, LOC103331322, LOC103340716, LOC103324086, LOC103342412, LOC107881608, LOC103332547, LOC103325008, LOC103329459, LOC103325009, LOC107880752,
LOC103335688, LOC103319732, LOC103325719, LOC103320394, LOC103336808, LOC103341629, LOC103331087, LOC103344708, LOC103335898, LOC103322573, LOC103325970, LOC103334379, LOC103342800, LOC103333274, LOC103331490, TRNAP-AGG, LOC103340853, LOC103332109, LOC103320969, LOC103328587, LOC103337270, LOC103331959, LOC103320616, LOC103322429, LOC103336805,
LOC103343847, LOC103328413, LOC103336540, LOC103342305, LOC103318829, LOC103336264, LOC103328265, LOC103323505, LOC103320734, LOC107881196, LOC103327964, LOC103319788, LOC103340344, LOC103321073, LOC103322052, LOC103320182, LOC103333746, LOC103336330, LOC103330411, LOC103334087, LOC103323447, LOC103334677, LOC103319275, LOC107880144, LOC103335106,
LOC103320897, LOC103322469, LOC103326113, LOC103319456, LOC103335321, LOC103336611, LOC103337657, LOC103321371, TRNAH-GUG, LOC103340607, LOC103327447, LOC103328924, LOC103333798, LOC103320645, LOC103326355, LOC107880812, LOC103330716, LOC103343734, LOC103327832, LOC103339909, LOC103322156, LOC103335689, LOC103331347, LOC103318567, TRNAS-GCU,
LOC107881352, LOC103340479, LOC103331014, LOC103321817, LOC103327809, LOC103341569, LOC103326381, LOC103338469, LOC103336838, LOC107881004, LOC103344625, LOC103341095, LOC103340240, LOC103331381, LOC103327563, LOC103326613, LOC103339201, LOC103331117, LOC103335919, LOC103327825, LOC103323733, LOC103328138, LOC103335709, LOC103339110, LOC103321482,
LOC103320727, LOC103323056, LOC103339313, TRNAK-CUU, LOC103342557, LOC107880789, LOC103343063, LOC103334919, LOC103325502, LOC103335927, LOC103322796, LOC103325711, LOC103323807, LOC103335086, LOC103334088, LOC103337009, LOC103326681, LOC103319174, LOC103341500, LOC103336403, LOC103331919, LOC103338788, LOC103341145, LOC103342678, LOC107881002,
LOC103338061, LOC103336431, LOC103322805, LOC103335554, LOC107880143, LOC103334466, LOC103326620, LOC103330519, LOC103323470, LOC103342610, LOC103329346, LOC103329650, LOC107881433, LOC103333777, LOC103321230, LOC103325609, LOC103319315, LOC103333804, LOC103335861, LOC103335500, LOC103342296, LOC103328880, LOC107881753, LOC103339418, LOC103319095,
LOC103319109, LOC103340125, LOC103325393, LOC103332764, LOC103340480, LOC103330951, LOC103339191, LOC103333734, LOC103320263, LOC103320555, LOC103342719, LOC103339217, LOC103331512, LOC103343198, LOC103326528, LOC103326298, LOC103340939, LOC103321094, LOC103325479, LOC103323542, LOC103322450, LOC103341841, LOC103319627, LOC103339044, LOC103329870,
LOC103324484, LOC103340579, LOC103325020, LOC103319464, LOC103324390, LOC103318605, LOC103327833, LOC103334196, LOC103321800, LOC103326618, LOC103344579, LOC103332738, LOC103335749, LOC103321554, LOC103339233, LOC103336783, LOC103334311, LOC103326961, LOC103334773, LOC103340875, LOC103336509, LOC103321063, LOC103331793, LOC103324019, LOC103329530,
LOC103324131, LOC103323872, LOC103332791, LOC103322203, LOC103326368, LOC103336130, LOC103342652, LOC103335801, LOC103325316, LOC103336307, LOC103322317, LOC103339251, LOC103342410, LOC103326897, LOC103340531, LOC103322474, LOC103324587, LOC103327837, LOC103327857, LOC103319038, LOC103341063, LOC103320714, LOC103326418, LOC103336286, LOC103319084,
LOC103325926, LOC103322091, TRNAD-GUC, LOC103335886, LOC103333187, LOC103322451, LOC103324623, LOC103340537, LOC103330673, LOC107881621, LOC103321218, LOC103322234, LOC103329502, LOC103344134, LOC103328343, LOC103330025, LOC103326967, LOC107880258, LOC103322574, LOC103318991, LOC103331262, LOC103319785, LOC103336600, LOC103333313, LOC103341529,
LOC103343348, LOC103340167, LOC107880135, LOC103339231, LOC103327033, LOC103338110, LOC103338958, LOC103320424, LOC103322580, TRNAE-UUC, LOC103325376, LOC103321034, LOC103319483, LOC103328040, LOC103320158, LOC103334987, LOC103337688, LOC103331690, LOC103335230, LOC107881863, LOC103325614, LOC103339483, LOC103340310, LOC103321529
